Organism: Asparagus officinalis
Source: MapMan bin assignment (PLAZA 5.0)

Genes assigned to this bin (2):
- evm.TU.AsparagusV1_02.2029.V1.1
- evm.TU.AsparagusV1_06.1854.V1.1

MapMan bin: Phytohormone action > brassinosteroid > perception and signal transduction > protein phosphatase (BSU/BSL)
Identifier: 11.3.2.2
Parent bin: Phytohormone action > brassinosteroid > perception and signal transduction
